Organism: Ceratophyllum demersum
Source: MapMan bin assignment (PLAZA 5.0)

Genes assigned to this bin (3):
- CDE08G1654
- CDE10G0035
- CDE10G0306

MapMan bin: Chromatin organisation > post-translational histone modification > histone deacetylation > SIRTUIN histone deacetylase
Identifier: 12.3.2.3
Parent bin: Chromatin organisation > post-translational histone modification > histone deacetylation
